# Phenylalanine metabolism - Pandoraea faecigallinarum
KEGG pathway pfg00360
Organism: Pandoraea faecigallinarum (Prokaryotes > Bacteria > Betaproteobacteria > Pandoraea)
Projected from a reference pathway through KEGG orthologs, so not all of it need apply to this organism.
Class: Metabolism > Amino acid metabolism

[Trans-cinnamate degradation, trans-cinnamate => acetyl-CoA (module M00545, complete in this genome)]
Step 1: trans-Cinnamate => cis-3-(3-Carboxyethenyl)-3,5-cyclohexadiene-1,2-diol. trans-Cinnamate + Oxygen + NADH + H+ <=> cis-3-(3-Carboxyethenyl)-3,5-cyclohexadiene-1,2-diol + NAD+ (R06783, EC 1.14.12.19). Catalysed by 3-phenylpropionate/trans-cinnamate dioxygenase ferredoxin reductase component: AB870_00390.
Step 2: cis-3-(3-Carboxyethenyl)-3,5-cyclohexadiene-1,2-diol => trans-2,3-Dihydroxycinnamate. Reaction R06785. No gene is listed for this step.
Step 3: From the substrate of step 1: trans-Cinnamate => trans-3-Hydroxycinnamate. Reaction R06781. No gene is listed for this step.
Step 4: trans-3-Hydroxycinnamate => trans-2,3-Dihydroxycinnamate. trans-3-Hydroxycinnamate + Oxygen + NADH + H+ <=> trans-2,3-Dihydroxycinnamate + H2O + NAD+ (R06787, EC 1.14.13.127). Catalysed by 3-(3-hydroxy-phenyl)propionate hydroxylase: AB870_09220, AB870_13125, AB870_14930.
Step 5: trans-2,3-Dihydroxycinnamate => 2-Hydroxy-6-ketononatrienedioate. trans-2,3-Dihydroxycinnamate + Oxygen <=> 2-Hydroxy-6-ketononatrienedioate (R06788, EC 1.13.11.16). Catalysed by 2,3-dihydroxyphenylpropionate 1,2-dioxygenase: mhpB (AB870_09225).
Step 6: 2-Hydroxy-6-ketononatrienedioate => 2-Hydroxy-2,4-pentadienoate. 2-Hydroxy-6-ketononatrienedioate + H2O <=> 2-Hydroxy-2,4-pentadienoate + Fumarate (R06789, EC 3.7.1.14). Catalysed by 2-hydroxy-6-oxonona-2,4-dienedioate hydrolase: AB870_09240.
Step 7: 2-Hydroxy-2,4-pentadienoate => 4-Hydroxy-2-oxopentanoate. 2-Hydroxy-2,4-pentadienoate + H2O <=> 4-Hydroxy-2-oxopentanoate (R02601, EC 4.2.1.80). Catalysed by 2-keto-4-pentenoate hydratase: AB870_09230, AB870_16825.
Step 8: 4-Hydroxy-2-oxopentanoate => Acetaldehyde. Acetaldehyde + Pyruvate <=> 4-Hydroxy-2-oxopentanoate (R00750, EC 4.1.3.39). Catalysed by 4-hydroxy 2-oxovalerate aldolase: AB870_18185.
Step 9: Acetaldehyde <=> Acetyl-CoA. Acetaldehyde + CoA + NAD+ <=> Acetyl-CoA + NADH + H+ (R00228, EC 1.2.1.10). Catalysed by acetaldehyde dehydrogenase: AB870_18180.

[Phenylacetate degradation, phenylaxetate => acetyl-CoA/succinyl-CoA (module M00878, partly present)]
Step 1: Phenylacetic acid => Phenylacetyl-CoA. ATP + Phenylacetic acid + CoA <=> AMP + Diphosphate + Phenylacetyl-CoA (R02539, EC 6.2.1.30). Catalysed by phenylacetate-CoA ligase: AB870_08700.
Step 2: Phenylacetyl-CoA => 2-(1,2-Epoxy-1,2-dihydrophenyl)acetyl-CoA. Phenylacetyl-CoA + Oxygen + NADPH + H+ <=> 2-(1,2-Epoxy-1,2-dihydrophenyl)acetyl-CoA + H2O + NADP+ (R09838, EC 1.14.13.149). Catalysed by ring-1,2-phenylacetyl-CoA epoxidase subunit PaaA: AB870_10100; ring-1,2-phenylacetyl-CoA epoxidase subunit PaaB: AB870_10105; ring-1,2-phenylacetyl-CoA epoxidase subunit PaaC: AB870_10110; ring-1,2-phenylacetyl-CoA epoxidase subunit PaaD: AB870_10115; ring-1,2-phenylacetyl-CoA epoxidase subunit PaaE: AB870_10120.
Step 3: 2-(1,2-Epoxy-1,2-dihydrophenyl)acetyl-CoA <=> 2-Oxepin-2(3H)-ylideneacetyl-CoA (R09837, EC 5.3.3.18). Catalysed by 2-(1,2-epoxy-1,2-dihydrophenyl)acetyl-CoA isomerase: AB870_08690.
Step 4: 2-Oxepin-2(3H)-ylideneacetyl-CoA => 3-Oxo-5,6-dehydrosuberyl-CoA semialdehyde. Reaction R09836. No gene is listed for this step.
Step 5: 3-Oxo-5,6-dehydrosuberyl-CoA semialdehyde => 3-Oxo-5,6-dehydrosuberyl-CoA. Reaction R09820. No gene is listed for this step.
Step 6: 3-Oxo-5,6-dehydrosuberyl-CoA => 5-Carboxy-2-pentenoyl-CoA. 3-Oxo-5,6-dehydrosuberyl-CoA + CoA <=> 5-Carboxy-2-pentenoyl-CoA + Acetyl-CoA (R09839, EC 2.3.1.223). Catalysed by 2-(1,2-epoxy-1,2-dihydrophenyl)acetyl-CoA isomerase: AB870_08690.
Step 7: 5-Carboxy-2-pentenoyl-CoA => (3S)-3-Hydroxyadipyl-CoA. 5-Carboxy-2-pentenoyl-CoA + H2O <=> (3S)-3-Hydroxyadipyl-CoA (R06942, EC 4.2.1.17). Catalysed by enoyl-CoA hydratase: AB870_08675.
Step 8: (3S)-3-Hydroxyadipyl-CoA => 3-Oxoadipyl-CoA. (3S)-3-Hydroxyadipyl-CoA + NAD+ <=> 3-Oxoadipyl-CoA + NADH + H+ (R06941, EC 1.1.1.157). Catalysed by 3-hydroxybutyryl-CoA dehydrogenase: AB870_13245, AB870_19890.
Step 9: 3-Oxoadipyl-CoA => Succinyl-CoA. Reaction R00829. No gene is listed for this step.

[Further reactions]
3-(2,3-Dihydroxyphenyl)propanoate => 2-Hydroxy-6-oxonona-2,4-diene-1,9-dioate. 3-(2,3-Dihydroxyphenyl)propanoate + Oxygen <=> 2-Hydroxy-6-oxonona-2,4-diene-1,9-dioate (R04376, EC 1.13.11.16). Catalysed by 2,3-dihydroxyphenylpropionate 1,2-dioxygenase: mhpB.
2-Hydroxy-6-oxonona-2,4-diene-1,9-dioate => Succinate + 2-Hydroxy-2,4-pentadienoate. 2-Hydroxy-2,4-pentadienoate + Succinate <=> 2-Hydroxy-6-oxonona-2,4-diene-1,9-dioate + H2O (R02603, EC 3.7.1.14). Catalysed by 2-hydroxy-6-oxonona-2,4-dienedioate hydrolase: AB870_09240.
3-(3-Hydroxyphenyl)propanoic acid => 3-(2,3-Dihydroxyphenyl)propanoate. 3-(3-Hydroxyphenyl)propanoic acid + Oxygen + NADH + H+ <=> 3-(2,3-Dihydroxyphenyl)propanoate + H2O + NAD+ (R06786, EC 1.14.13.127). Catalysed by 3-(3-hydroxy-phenyl)propionate hydroxylase: AB870_09220, AB870_13125, AB870_14930.
Phenylpropanoate => cis-3-(Carboxy-ethyl)-3,5-cyclo-hexadiene-1,2-diol. Phenylpropanoate + Oxygen + NADH + H+ <=> cis-3-(Carboxy-ethyl)-3,5-cyclo-hexadiene-1,2-diol + NAD+ (R06782, EC 1.14.12.19). Catalysed by 3-phenylpropionate/trans-cinnamate dioxygenase ferredoxin reductase component: AB870_00390.
Phenylacetyl-CoA => Phenylacetic acid. Phenylacetyl-CoA + H2O <=> Phenylacetic acid + CoA (R09840, EC 3.1.2.-). Catalysed by acyl-CoA thioesterase: AB870_08695.
Phenylpyruvate <=> L-Phenylalanine. L-Phenylalanine + 2-Oxoglutarate <=> Phenylpyruvate + L-Glutamate (R00694, EC 2.6.1.57, 2.6.1.9). Catalysed by histidinol-phosphate aminotransferase: AB870_09465, AB870_20085; aromatic-amino-acid transaminase: AB870_09935, AB870_14875, AB870_19480.
D-Phenylalanine => Phenylpyruvate. D-Phenylalanine + H2O + Quinone <=> Phenylpyruvate + Ammonia + Hydroquinone (R01374, EC 1.4.5.1). Catalysed by D-amino-acid dehydrogenase: AB870_00800, AB870_03770, AB870_14815, AB870_19095.
Phenylpyruvate => 2-Hydroxyphenylacetate. Phenylpyruvate + Oxygen <=> 2-Hydroxyphenylacetate + CO2 (R01372, EC 1.13.11.27). Catalysed by 4-hydroxyphenylpyruvate dioxygenase: AB870_14885.
D-Phenylalanine <=> Phenylpyruvate. D-Phenylalanine + 2-Oxoglutarate <=> Phenylpyruvate + D-Glutamate (R01582, EC 2.6.1.21). Catalysed by D-alanine transaminase: AB870_13665.
2-Phenylacetamide => Phenylacetic acid. 2-Phenylacetamide + H2O <=> Phenylacetic acid + Ammonia (R02540, EC 3.5.1.4). Catalysed by amidase: AB870_04710.
Phenethylamine <=> Phenylacetaldehyde. Phenethylamine + Oxygen + H2O <=> Phenylacetaldehyde + Ammonia + Hydrogen peroxide (R02613, EC 1.4.3.4). Catalysed by monoamine oxidase: AB870_18685.
L-Phenylalanine => L-Tyrosine. Tetrahydrobiopterin + L-Phenylalanine + Oxygen <=> Dihydrobiopterin + L-Tyrosine + H2O (R01795, EC 1.14.16.1). Catalysed by phenylalanine-4-hydroxylase: AB870_11385.

[Compounds on the reference map, across all species]
Pyruvate; Acetyl-CoA; Succinate; L-Phenylalanine; L-Tyrosine; Acetaldehyde; Succinyl-CoA; Fumarate; Phenylpyruvate; trans-Cinnamate; Benzoyl-CoA; Phenylacetyl-CoA; 2-Hydroxy-2,4-pentadienoate; Phenylacetaldehyde; 4-Hydroxyphenylacetate; 3-(2-Hydroxyphenyl)propanoate; trans-2-Hydroxycinnamate; alpha-Oxo-benzeneacetic acid; 3-Oxoadipyl-CoA; D-Phenylalanine; 2-Phenylacetamide; 2-Hydroxy-3-phenylpropenoate; N-Acetyl-L-phenylalanine; 4-Hydroxy-2-oxopentanoate; 3-(2,3-Dihydroxyphenyl)propanoate; Phenylacetylglutamine; 2-Hydroxy-6-oxonona-2,4-diene-1,9-dioate; Phenethylamine; 3-Hydroxyphenylacetate; Phenylacetylglycine; Phenyllactate; Phenylpropanoate; 2-Hydroxyphenylacetate; Phenylethyl alcohol; 2,6-Dihydroxyphenylacetate; Phenylacetic acid; 3-(3-Hydroxyphenyl)propanoic acid; cis-3-(Carboxy-ethyl)-3,5-cyclo-hexadiene-1,2-diol; trans-3-Hydroxycinnamate; cis-3-(3-Carboxyethenyl)-3,5-cyclohexadiene-1,2-diol; trans-2,3-Dihydroxycinnamate; 2-Hydroxy-6-ketononatrienedioate; 5-Carboxy-2-pentenoyl-CoA; (3S)-3-Hydroxyadipyl-CoA; Phenylglyoxylyl-CoA; 3-Oxo-5,6-dehydrosuberyl-CoA; 3-Oxo-5,6-dehydrosuberyl-CoA semialdehyde; 2-Oxepin-2(3H)-ylideneacetyl-CoA; 2-(1,2-Epoxy-1,2-dihydrophenyl)acetyl-CoA; Polyporic acid; Ascocorynin

[Modules complete in this genome]
Trans-cinnamate degradation, trans-cinnamate => acetyl-CoA (M00545)

[Related pathways]
Glycolysis / Gluconeogenesis; Citrate cycle (TCA cycle); Tyrosine metabolism; Benzoate degradation; Phenylalanine, tyrosine and tryptophan biosynthesis; Styrene degradation
